Organism: Clostridium tagluense. Proteins placed by automatic annotation (unreviewed entries).

Member: D-alanine--D-alanine ligase (EC 6.3.2.4). Genes: ddl (Ctaglu_01430, A0A401UG22)
  2 D-alanine + ATP = D-alanyl-D-alanine + ADP + phosphate + H(+) [RHEA:11224]
Member: UDP-N-acetylmuramate dehydrogenase (EC 1.3.1.98). Genes: murB (Ctaglu_35580, A0A401UQX3)
  UDP-N-acetyl-alpha-D-muramate + NADP(+) = UDP-N-acetyl-3-O-(1-carboxyvinyl)-alpha-D-glucosamine + NADPH + H(+) [RHEA:12248]
Member: glutamate racemase (EC 5.1.1.3). Genes: murI (Ctaglu_08750, A0A401UIF9)
  L-glutamate = D-glutamate [RHEA:12813]
Member: UDP-N-acetylmuramoyl-L-alanine--D-glutamate ligase (EC 6.3.2.9). Genes: murD (Ctaglu_08060, A0A401UHZ6)
  UDP-N-acetyl-alpha-D-muramoyl-L-alanine + D-glutamate + ATP = UDP-N-acetyl-alpha-D-muramoyl-L-alanyl-D-glutamate + ADP + phosphate + H(+) [RHEA:16429]
Member: UDP-N-acetylglucosamine 1-carboxyvinyltransferase (EC 2.5.1.7). Genes: murA (Ctaglu_01810, A0A401UG91), murAB (Ctaglu_09440, A0A401UIC5), murA2 (Ctaglu_14010, A0A401UJS1)
  phosphoenolpyruvate + UDP-N-acetyl-alpha-D-glucosamine = UDP-N-acetyl-3-O-(1-carboxyvinyl)-alpha-D-glucosamine + phosphate [RHEA:18681]
Member: UDP-N-acetylmuramate--L-alanine ligase (EC 6.3.2.8). Genes: murC (Ctaglu_08390, A0A401UI80)
  UDP-N-acetyl-alpha-D-muramate + L-alanine + ATP = UDP-N-acetyl-alpha-D-muramoyl-L-alanine + ADP + phosphate + H(+) [RHEA:23372]
Member: UDP-N-acetylmuramoyl-L-alanyl-D-glutamate--2,6-diaminopimelate ligase (EC 6.3.2.13). Genes: murE (Ctaglu_05650, A0A401UHI3), murE2 (Ctaglu_17350, A0A401UKW5)
  UDP-N-acetyl-alpha-D-muramoyl-L-alanyl-D-glutamate + meso-2,6-diaminopimelate + ATP = UDP-N-acetyl-alpha-D-muramoyl-L-alanyl-gamma-D-glutamyl-meso-2,6-diaminopimelate + ADP + phosphate + H(+) [RHEA:23676]
Member: peptidoglycan glycosyltransferase (EC 2.4.99.28). Genes: pbpA (Ctaglu_30050, A0A401UPB7)
  [GlcNAc-(1->4)-Mur2Ac(oyl-L-Ala-gamma-D-Glu-L-Lys-D-Ala-D-Ala)](n)-di-trans,octa-cis-undecaprenyl diphosphate + beta-D-GlcNAc-(1->4)-Mur2Ac(oyl-L-Ala-gamma-D-Glu-L-Lys-D-Ala-D-Ala)-di-trans,octa-cis-undecaprenyl diphosphate = [GlcNAc-(1->4)-Mur2Ac(oyl-L-Ala-gamma-D-Glu-L-Lys-D-Ala-D-Ala)](n+1)-di-trans,octa-cis-undecaprenyl diphosphate + di-trans,octa-cis-undecaprenyl diphosphate + H(+) [RHEA:23708]
Member: UDP-N-acetylmuramoyl-tripeptide--D-alanyl-D-alanine ligase (EC 6.3.2.10). Genes: murF (Ctaglu_05640, A0A401UHA3)
  D-alanyl-D-alanine + UDP-N-acetyl-alpha-D-muramoyl-L-alanyl-gamma-D-glutamyl-meso-2,6-diaminopimelate + ATP = UDP-N-acetyl-alpha-D-muramoyl-L-alanyl-gamma-D-glutamyl-meso-2,6-diaminopimeloyl-D-alanyl-D-alanine + ADP + phosphate + H(+) [RHEA:28374]
Member: phospho-N-acetylmuramoyl-pentapeptide-transferase (EC 2.7.8.13). Genes: mraY2 (Ctaglu_05630, A0A401UHA7)
  UDP-N-acetyl-alpha-D-muramoyl-L-alanyl-gamma-D-glutamyl-meso-2,6-diaminopimeloyl-D-alanyl-D-alanine + di-trans,octa-cis-undecaprenyl phosphate = di-trans,octa-cis-undecaprenyl diphospho-N-acetyl-alpha-D-muramoyl-L-alanyl-D-glutamyl-meso-2,6-diaminopimeloyl-D-alanyl-D-alanine + UMP [RHEA:28386]
Member: undecaprenyldiphospho-muramoylpentapeptide beta-N-acetylglucosaminyltransferase (EC 2.4.1.227). Genes: murG (Ctaglu_06720, A0A401UHU9)
  di-trans,octa-cis-undecaprenyl diphospho-N-acetyl-alpha-D-muramoyl-L-alanyl-D-glutamyl-meso-2,6-diaminopimeloyl-D-alanyl-D-alanine + UDP-N-acetyl-alpha-D-glucosamine = di-trans,octa-cis-undecaprenyl diphospho-[N-acetyl-alpha-D-glucosaminyl-(1->4)]-N-acetyl-alpha-D-muramoyl-L-alanyl-D-glutamyl-meso-2,6-diaminopimeloyl-D-alanyl-D-alanine + UDP + H(+) [RHEA:31227]
Member: lipid II isoglutaminyl synthase (glutamine-hydrolyzing) (EC 6.3.5.13); glutaminase (EC 3.5.1.2). Genes: gatD (Ctaglu_37070, A0A401URD1)
  beta-D-GlcNAc-(1->4)-Mur2Ac(oyl-L-Ala-gamma-D-Glu-L-Lys-D-Ala-D-Ala)-di-trans,octa-cis-undecaprenyl diphosphate + L-glutamine + ATP + H2O = beta-D-GlcNAc-(1->4)-Mur2Ac(oyl-L-Ala-D-isoglutaminyl-L-Lys-D-Ala-D-Ala)-di-trans,octa-cis-undecaprenyl diphosphate + L-glutamate + ADP + phosphate + H(+) [RHEA:57928]
  L-glutamine + H2O = L-glutamate + NH4(+) [RHEA:15889]
Member: lipid II isoglutaminyl synthase (glutamine-hydrolyzing) (EC 6.3.5.13). Genes: murT (Ctaglu_37080, A0A401URC3)
  beta-D-GlcNAc-(1->4)-Mur2Ac(oyl-L-Ala-gamma-D-Glu-L-Lys-D-Ala-D-Ala)-di-trans,octa-cis-undecaprenyl diphosphate + L-glutamine + ATP + H2O = beta-D-GlcNAc-(1->4)-Mur2Ac(oyl-L-Ala-D-isoglutaminyl-L-Lys-D-Ala-D-Ala)-di-trans,octa-cis-undecaprenyl diphosphate + L-glutamate + ADP + phosphate + H(+) [RHEA:57928]
  beta-D-GlcNAc-(1->4)-Mur2Ac(oyl-L-Ala-gamma-D-Glu-L-Lys-D-Ala-D-Ala)-di-trans,octa-cis-undecaprenyl diphosphate + ATP = beta-D-GlcNAc-(1->4)-Mur2Ac(oyl-L-Ala-gamma-D-O-P-Glu-L-Lys-D-Ala-D-Ala)-di-trans,octa-cis-undecaprenyl diphosphate + ADP [RHEA:59488]
  beta-D-GlcNAc-(1->4)-Mur2Ac(oyl-L-Ala-gamma-D-O-P-Glu-L-Lys-D-Ala-D-Ala)-di-trans,octa-cis-undecaprenyl diphosphate + NH4(+) = beta-D-GlcNAc-(1->4)-Mur2Ac(oyl-L-Ala-D-isoglutaminyl-L-Lys-D-Ala-D-Ala)-di-trans,octa-cis-undecaprenyl diphosphate + phosphate + H(+) [RHEA:57932]
Other members. Genes: Ctaglu_02990 (A0A401UGQ0), Ctaglu_07510 (A0A401UHU5), dacF (Ctaglu_10930, A0A401UIT4), dacB (Ctaglu_10980, A0A401UJ02), Ctaglu_18000 (A0A401UKV8), Ctaglu_23620 (A0A401UMI0), murJ (Ctaglu_29900, A0A401UPC1), Ctaglu_37790 (A0A401URM1), Ctaglu_42740 (A0A401UT18), Ctaglu_44420 (A0A401UTD3), Ctaglu_44430 (A0A401UTE4)

Pathway: peptidoglycan biosynthesis (cell wall biogenesis) in Clostridium tagluense.
